Organism: Agrilactobacillus composti DSM 18527 = JCM 14202. Proteins placed by automatic annotation (unreviewed entries).

Sub-pathway: sn-glycerol 3-phosphate from glycerol
Step 1 of 1: glycerol kinase (EC 2.7.1.30). Genes: glpK (FC83_GL002694, X0QKQ2)
  glycerol + ATP = sn-glycerol 3-phosphate + ADP + H(+) [RHEA:21644]

Pathway: glycerol degradation via glycerol kinase pathway (polyol metabolism) in Agrilactobacillus composti DSM 18527 = JCM 14202.
